Transport reactions in Pan paniscus (part 11 of 19)
Subsystem of 9597 (GEMsforTrophicLevels), a genome-scale metabolic model of Pan paniscus. It holds 4179 reactions and 603 genes.

1999. 4-Methylpentanal Transport, Endoplasmatic Reticulum
   isocaproic-aldehyde [cytosol] <-> isocaproic-aldehyde [endoplasmic reticulum]
   Evidence: PMID 8428987

2000. HMR_1936
   pregnenolone [cytosol] <-> pregnenolone [mitochondria]

2001. HMR_1994
   11-deoxycortisol [cytosol] -> 11-deoxycortisol [mitochondria]
   Evidence: PMID 15583024

2002. HMR_1997
   cortisol [cytosol] <-> cortisol [mitochondria]

2003. HMR_2008
   11-deoxycorticosterone [cytosol] -> 11-deoxycorticosterone [mitochondria]
   Evidence: PMID 15583024

2004. HMR_2012
   aldosterone [mitochondria] -> aldosterone [cytosol]

2005. HMR_2013
   aldosterone [cytosol] <-> aldosterone [extracellular]

2006. HMR_2065
   estrone-2,3-quinone [cytosol] <-> estrone-2,3-quinone [mitochondria]

2007. HMR_2080
   estrone-3,4-quinone [cytosol] <-> estrone-3,4-quinone [mitochondria]

2008. HMR_2094
   17beta-estradiol-3,4-quinone [cytosol] + H+ [inner mitochondria] -> 17beta-estradiol-3,4-quinone [mitochondria] + H+ [mitochondria]

2009. HMR_2105
   17beta-estradiol-2,3-quinone [cytosol] <-> 17beta-estradiol-2,3-quinone [mitochondria]

2010. HMR_3762
   2-methyl-3-oxopropanoate [cytosol] <-> 2-methyl-3-oxopropanoate [mitochondria]

2011. HMR_3789
   methylmalonate [cytosol] <-> methylmalonate [mitochondria]

2012. HMR_3818
   L-glutamate 5-semialdehyde [cytosol] <-> L-glutamate 5-semialdehyde [mitochondria]

2013. HMR_3946
   H2O2 [cytosol] <-> H2O2 [mitochondria]

2014. HMR_3954
   aminoacetone [mitochondria] -> aminoacetone [cytosol]

2015. Assumed Passive Diffusion into Extracellular Space
   aminoacetone [extracellular] <-> aminoacetone [cytosol]

2016. HMR_4205
   thiamin-PP [cytosol] + H+ [inner mitochondria] -> H+ [mitochondria] + thiamin-PP [mitochondria]

2017. HMR 4266
   nicotinamide D-ribonucleotide [cytosol] <-> nicotinamide D-ribonucleotide [mitochondria]

2018. HMR_4684
   phenylacetaldehyde [cytosol] + H+ [inner mitochondria] -> H+ [mitochondria] + phenylacetaldehyde [mitochondria]

2019. Intracellular Transport of Pacald
   phenylacetaldehyde [cytosol] <-> phenylacetaldehyde [mitochondria]

2020. HMR_4720
   pantetheine [cytosol] <-> pantetheine [mitochondria]

2021. HMR_4729
   N-pantothenoylcysteine [cytosol] <-> N-pantothenoylcysteine [mitochondria]

2022. HMR_4754
   protoporphyrinogen IX [cytosol] -> protoporphyrinogen IX [mitochondria]
   Genes: ABCB6

2023. HMR 4756
   protoporphyrin [cytosol] <-> protoporphyrin [mitochondria]
   Genes: ABCB6

2024. HMR_4760
   heme [cytosol] <-> heme [mitochondria]
   Genes: ABCB6
   Evidence: PMID 17785948

2025. HMR_4843
   GDP [cytosol] + GTP [mitochondria] <-> GDP [mitochondria] + GTP [cytosol]
   Genes: ALDH3B2 or ALDH1A3 or ALDH3A1
   Evidence: PMID 11078702

2026. HMR_4850
   dUMP [mitochondria] -> dUMP [cytosol]
   Evidence: PMID 12657464, 14519855, 16194150

2027. HMR_7859
   dUMP [cytosol] <-> dUMP [nucleus]

2028. HMR_4870
   malonate [cytosol] + Pi [mitochondria] -> malonate [mitochondria] + Pi [cytosol]
   Genes: SLC25A10
   Evidence: PMID 14598172, 10585886, 4424886, 4441366, 5099217, 8329439

2029. HMR_4874
   NH3 [cytosol] <-> NH3 [mitochondria]
   Evidence: PMID 3888072

2030. HMR_4888
   H2O [cytosol] <-> H2O [mitochondria]
   Genes: AQP8
   Evidence: PMID 3888072, 4684694

2031. HMR_4898
   O2 [cytosol] <-> O2 [mitochondria]

2032. HMR_4905
   ATP [cytosol] + Pi [mitochondria] -> ATP [mitochondria] + Pi [cytosol]
   Evidence: PMID 8132483

2033. HMR_4914
   CoA [cytosol] <-> CoA [mitochondria]
   Genes: SLC25A42 or ENSPPAG00000043641
   Evidence: PMID 14598172, 19429682

2034. HMR_4922
   CO2 [cytosol] <-> CO2 [mitochondria]
   Evidence: PMID 3888072, 911815

2035. HMR_4951
   urea [cytosol] <-> urea [mitochondria]
   Genes: AQP9
   Evidence: PMID 10505683, 10747366, 11546670, 12571750, 12856182, 8514890, 9124577

2036. HMR_4979
   thymine [cytosol] -> thymine [mitochondria]
   Evidence: PMID 12838422, 168203, 3728675, 8438778, 12006583, 14747464, 16595656, 17187757, 17279066, 6778226, 7479738, 7419607, 1260500

2037. HMR_4998
   dGMP [mitochondria] -> dGMP [cytosol]

2038. HMR_8492
   dGMP [cytosol] <-> dGMP [lysosome]

2039. HMR_5014
   dihydrothymine [mitochondria] -> dihydrothymine [cytosol]
   Evidence: PMID 1260500

2040. Transport of 5, 6-Dihydrothymine, Sodium Symport, EC 3.1.1.4
   dihydrothymine [cytosol] + Na+ [cytosol] <-> Na+ [extracellular] + dihydrothymine [extracellular]

2041. Transport of 5, 6-Dihydrothymine, Diffusion, EC 3.1.1.4
   dihydrothymine [cytosol] <-> dihydrothymine [extracellular]

2042. HMR_5022
   NH4+ [cytosol] <-> NH4+ [mitochondria]
   Genes: RHBG or RHAG or RHCG

2043. HMR_5036
   guanosine [mitochondria] -> guanosine [cytosol]
   Genes: SLC29A1
   Evidence: PMID 12838422, 12006583, 14747464, 16595656, 17187757, 17279066, 7479738

2044. HMR_5037
   guanosine [cytosol] <-> guanosine [extracellular]
   Genes: SLC29A2 or SLC29A1
   Evidence: PMID 12838422, 12006583, 14747464, 16595656, 17187757, 17279066, 7479738

2045. HMR_5129
   guanosine [extracellular] + Na+ [extracellular] -> guanosine [cytosol] + Na+ [cytosol]
   Genes: SLC28A3 or SLC28A2
   Evidence: PMID 12856181, 10772724

2046. HMR_7729
   guanosine [cytosol] <-> guanosine [lysosome]
   Genes: SLC29A3

2047. Guanosine Transport in via Proton Symport Reversible
   guanosine [extracellular] + H+ [extracellular] <-> guanosine [cytosol] + H+ [cytosol]
   Genes: SLC28A3

2048. HMR_6360
   guanosine [extracellular] + 2 Na+ [extracellular] -> guanosine [cytosol] + 2 Na+ [cytosol]
   Genes: SLC28A3
   Evidence: PMID 12856181

2049. HMR_5043
   Pi [cytosol] + H+ [inner mitochondria] -> H+ [mitochondria] + Pi [mitochondria]
   Genes: SLC25A3
   Evidence: PMID 14598172, 18406340, 2670944, 8132483

2050. HMR_5222
   mitoApo-[ACP] [cytosol] -> mitoApo-[ACP] [mitochondria]

2051. HMR_5223
   mitothioredoxin [cytosol] -> mitothioredoxin [mitochondria]

2052. HMR_5225
   STAR [mitochondria] -> STAR [cytosol]

2053. HMR_5224
   STAR [cytosol] -> STAR [lysosome]

2054. HMR_5227
   apocytochrome-C [cytosol] <-> apocytochrome-C [mitochondria]

2055. HMR_5304
   dTMP [cytosol] <-> dTMP [mitochondria]
   Evidence: PMID 17124168

2056. HMR_5361
   propanoyl-CoA [cytosol] <-> propanoyl-CoA [mitochondria]

2057. HMR_6328
   ADP [cytosol] + ATP [mitochondria] <-> ADP [mitochondria] + ATP [cytosol]
   Genes: SLC25A5 or SLC25A4
   Evidence: PMID 1459, 18406340, 8132483, 14598172

2058. HMR_6338
   ATP [mitochondria] + dATP [cytosol] -> ATP [cytosol] + dATP [mitochondria]
   Genes: SLC25A19
   Evidence: PMID 14598172

2059. HMR_6339
   ATP [mitochondria] + dGTP [cytosol] -> ATP [cytosol] + dGTP [mitochondria]
   Genes: SLC25A19
   Evidence: PMID 14598172

2060. HMR_6340
   ATP [mitochondria] + dUTP [cytosol] -> ATP [cytosol] + dUTP [mitochondria]
   Genes: SLC25A19
   Evidence: PMID 14598172

2061. HMR_6341
   ADP [mitochondria] + dATP [cytosol] -> ADP [cytosol] + dATP [mitochondria]
   Genes: SLC25A19
   Evidence: PMID 14598172

2062. HMR_6342
   ADP [mitochondria] + dGTP [cytosol] -> ADP [cytosol] + dGTP [mitochondria]
   Genes: SLC25A19
   Evidence: PMID 14598172

2063. HMR_6343
   ADP [mitochondria] + dUTP [cytosol] -> ADP [cytosol] + dUTP [mitochondria]
   Genes: SLC25A19
   Evidence: PMID 14598172

2064. HMR 6408
   dihydrolipoamide [cytosol] + H+ [inner mitochondria] -> dihydrolipoamide [mitochondria] + H+ [mitochondria]

2065. HMR_6438
   3-carboxy-alpha-chromanol [cytosol] <-> 3-carboxy-alpha-chromanol [mitochondria]

2066. HMR_6454
   gamma-carboxyethyl-hydroxychroman [mitochondria] -> gamma-carboxyethyl-hydroxychroman [cytosol]

2067. HMR_6455
   5-carboxy-gamma-chromanol [mitochondria] + H+ [mitochondria] -> 5-carboxy-gamma-chromanol [cytosol] + H+ [cytosol]

2068. HMR_6469
   13-carboxy-gamma-tocopherol [cytosol] -> 13-carboxy-gamma-tocopherol [mitochondria]

2069. HMR_6513
   FAD [mitochondria] + FADH2 [cytosol] <-> FAD [cytosol] + FADH2 [mitochondria]

2070. HMR_6517
   hydrogen-cyanide [cytosol] <-> hydrogen-cyanide [mitochondria]

2071. HMR_6618
   thioredoxin [cytosol] + H+ [inner mitochondria] -> H+ [mitochondria] + thioredoxin [mitochondria]

2072. HMR_6620
   oxidized thioredoxin [cytosol] + H+ [inner mitochondria] -> H+ [mitochondria] + oxidized thioredoxin [mitochondria]

2073. HMR_6890
   4-hydroxybenzoate [cytosol] <-> 4-hydroxybenzoate [mitochondria]

2074. HMR_6902
   all-trans-decaprenyl-diphosphate [cytosol] <-> all-trans-decaprenyl-diphosphate [mitochondria]

2075. HMR_7638
   H+ [cytosol] -> H+ [mitochondria]
   Genes: UCP2 or ENSPPAG00000007966 or UCP1 or SLC25A27 or SLC25A14 or UCP3

2076. HMR_7708
   glyoxalate [cytosol] <-> glyoxalate [mitochondria]

2077. HMR 7757
   succinyl-CoA [cytosol] + H+ [inner mitochondria] -> H+ [mitochondria] + succinyl-CoA [mitochondria]
   Genes: DBI

2078. HMR_7769
   SAH [cytosol] + SAM [mitochondria] <-> SAH [mitochondria] + SAM [cytosol]
   Genes: SLC25A26
   Evidence: PMID 14674884

2079. HMR_7833
   ATP [mitochondria] + dTTP [cytosol] -> ATP [cytosol] + dTTP [mitochondria]
   Genes: SLC25A19

2080. HMR_7834
   ADP [mitochondria] + dTTP [cytosol] -> ADP [cytosol] + dTTP [mitochondria]
   Genes: SLC25A19

2081. HMR_7845
   ADP [mitochondria] + dCTP [cytosol] -> ADP [cytosol] + dCTP [mitochondria]
   Genes: SLC25A19

2082. HMR_7846
   ATP [mitochondria] + dCTP [cytosol] -> ATP [cytosol] + dCTP [mitochondria]
   Genes: SLC25A19

2083. HMR_7897
   ITP [cytosol] <-> ITP [mitochondria]

2084. HMR_7899
   dITP [cytosol] <-> dITP [mitochondria]

2085. HMR_7914
   10-formyl-THF-glu(5) [mitochondria] -> 10-formyl-THF-glu(5) [cytosol]

2086. HMR_7915
   10-formyl-THF-glu(5) [cytosol] -> 10-formyl-THF-glu(5) [lysosome]

2087. HMR_7917
   10-formyl-THF-glu(6) [mitochondria] -> 10-formyl-THF-glu(6) [cytosol]

2088. HMR_7918
   10-formyl-THF-glu(6) [cytosol] -> 10-formyl-THF-glu(6) [lysosome]

2089. HMR_7923
   10-formyl-THF-glu(7) [mitochondria] -> 10-formyl-THF-glu(7) [cytosol]

2090. HMR_7924
   10-formyl-THF-glu(7) [cytosol] -> 10-formyl-THF-glu(7) [lysosome]

2091. HMR_7995
   vitamin D2 [cytosol] <-> vitamin D2 [mitochondria]

2092. HMR_7998
   25-hydroxyvitamin D2 [cytosol] <-> 25-hydroxyvitamin D2 [mitochondria]

2093. HMR_8000
   (24R)-24,25-dihydroxycalciol [mitochondria] -> (24R)-24,25-dihydroxycalciol [cytosol]

2094. HMR_8007
   (24R)-24,25-dihydroxycalciol [cytosol] -> (24R)-24,25-dihydroxycalciol [extracellular]

2095. HMR_8001
   24R,25-dihyoxyvitamin D2 [mitochondria] -> 24R,25-dihyoxyvitamin D2 [cytosol]

2096. HMR_8002
   24R,25-dihyoxyvitamin D2 [cytosol] -> 24R,25-dihyoxyvitamin D2 [extracellular]

2097. HMR_8009
   calcidiol [cytosol] <-> calcidiol [mitochondria]

2098. HMR_8089
   L-3-amino-isobutanoate [mitochondria] -> L-3-amino-isobutanoate [cytosol]
   Genes: ABAT

2099. HMR_8090
   L-3-amino-isobutanoate [cytosol] -> L-3-amino-isobutanoate [extracellular]

2100. 3-Amino-Isobutyrate Transport, Sodium Symport
   L-3-amino-isobutanoate [extracellular] + 2 Na+ [extracellular] <-> L-3-amino-isobutanoate [cytosol] + 2 Na+ [cytosol]
   Evidence: PMID 21501141, 15058382, 18195088

2101. 3-Amino-Isobutyrate Transport, Proton Symport
   H+ [extracellular] + L-3-amino-isobutanoate [extracellular] <-> H+ [cytosol] + L-3-amino-isobutanoate [cytosol]
   Evidence: PMID 21501141, 15058382, 18195088

2102. HMR_8120
   pentaglutamyl-folate(THF) [mitochondria] -> pentaglutamyl-folate(THF) [cytosol]

2103. HMR_8119
   pentaglutamyl-folate(THF) [cytosol] -> pentaglutamyl-folate(THF) [lysosome]

2104. HMR_8122
   hexaglutamyl-folate(DHF) [mitochondria] -> hexaglutamyl-folate(DHF) [cytosol]

2105. HMR_8121
   hexaglutamyl-folate(DHF) [cytosol] -> hexaglutamyl-folate(DHF) [lysosome]

2106. HMR_8124
   hexaglutamyl-folate(THF) [mitochondria] -> hexaglutamyl-folate(THF) [cytosol]

2107. HMR_8123
   hexaglutamyl-folate(THF) [cytosol] -> hexaglutamyl-folate(THF) [lysosome]

2108. HMR_8126
   heptaglutamyl-folate(DHF) [mitochondria] -> heptaglutamyl-folate(DHF) [cytosol]

2109. HMR_8125
   heptaglutamyl-folate(DHF) [cytosol] -> heptaglutamyl-folate(DHF) [lysosome]

2110. HMR_8128
   heptaglutamyl-folate(THF) [mitochondria] -> heptaglutamyl-folate(THF) [cytosol]

2111. HMR_8127
   heptaglutamyl-folate(THF) [cytosol] -> heptaglutamyl-folate(THF) [lysosome]

2112. HMR_8356
   acetaldehyde [cytosol] <-> acetaldehyde [mitochondria]

2113. HMR_8411
   O2- [cytosol] <-> O2- [mitochondria]

2114. HMR 8505
   lactaldehyde [cytosol] <-> lactaldehyde [mitochondria]

2115. HMR 8510
   (R)-S-lactoylglutathione [cytosol] <-> (R)-S-lactoylglutathione [mitochondria]

2116. HMR_8562
   indole-3-acetaldehyde [cytosol] <-> indole-3-acetaldehyde [mitochondria]

2117. HMR_8614
   cob(II)alamin [cytosol] -> cob(II)alamin [mitochondria]
   Genes: MMAA

2118. HMR_8627
   N-acetyl-L-aspartate [mitochondria] -> N-acetyl-L-aspartate [cytosol]

2119. Transport of N-Acetyl-L-Aspartate
   3 Na+ [cytosol] + N-acetyl-L-aspartate [cytosol] <-> 3 Na+ [extracellular] + N-acetyl-L-aspartate [extracellular]
   Evidence: PMID 15836629

2120. HMR_8655
   calcitroic acid [mitochondria] -> calcitroic acid [cytosol]

2121. HMR_8656
   calcitroic acid [cytosol] -> calcitroic acid [extracellular]

2122. HMR_8680
   corticosterone [cytosol] <-> corticosterone [mitochondria]

2123. HMR 8776
   hydroxypyruvate [cytosol] <-> hydroxypyruvate [mitochondria]

2124. HMR_8785
   imidazole-4-acetaldehyde [cytosol] <-> imidazole-4-acetaldehyde [mitochondria]

2125. HMR_8848
   thiocyanate [mitochondria] -> thiocyanate [cytosol]

2126. HMR_6514
   thiocyanate [cytosol] <-> thiocyanate [extracellular]

2127. HMR 9174
   itaconate [cytosol] <-> itaconate [mitochondria]

2128. HMR_9194
   agmatine [cytosol] <-> agmatine [mitochondria]

2129. HMR_9675
   glycolate [mitochondria] <-> glycolate [cytosol]

2130. HMR_7705
   glycolate [cytosol] -> glycolate [peroxisome]

2131. Diffusion of Glycolate
   glycolate [cytosol] <-> glycolate [extracellular]

2132. HMR_9676
   indoleacetate [mitochondria] <-> indoleacetate [cytosol]

2133. Transport of Indole-3-Acetate
   indoleacetate [cytosol] <-> indoleacetate [extracellular]

2134. HMR_9677
   L-1-pyrroline-3-hydroxy-5-carboxylate [mitochondria] <-> L-1-pyrroline-3-hydroxy-5-carboxylate [cytosol]

2135. HMR_0707
   GO3P [peroxisome] -> GO3P [cytosol]
   Evidence: PMID 11275267

2136. HMR 1135
   20-COOH-LTB4 [cytosol] <-> 20-COOH-LTB4 [peroxisome]

2137. HMR_1144
   5-oxo-6-trans-LTB4 [cytosol] <-> 5-oxo-6-trans-LTB4 [peroxisome]

2138. HMR_1172
   3-oxo-10(R)-hydroxy-octadeca-(6E,8E,12Z)-trienoate [cytosol] <-> 3-oxo-10(R)-hydroxy-octadeca-(6E,8E,12Z)-trienoate [peroxisome]

2139. HMR_1188
   5-oxo-(6E)-12-epi-LTB4 [cytosol] <-> 5-oxo-(6E)-12-epi-LTB4 [peroxisome]

2140. HMR_1214
   3-oxo-10(S)-hydroxy-octadeca-(6E,8E,12Z)-trienoate [cytosol] <-> 3-oxo-10(S)-hydroxy-octadeca-(6E,8E,12Z)-trienoate [peroxisome]

2141. HMR 1242
   20-COOH-10,11-dihydro-LTB4 [cytosol] <-> 20-COOH-10,11-dihydro-LTB4 [peroxisome]

2142. HMR_1268
   10,11-dihydro-LTB4-CoA [cytosol] -> 10,11-dihydro-LTB4-CoA [peroxisome]

2143. HMR 1283
   10,11-dihydro-12-epi-LTB4 [cytosol] <-> 10,11-dihydro-12-epi-LTB4 [peroxisome]

2144. HMR_1443
   (R)-mevalonate [cytosol] <-> (R)-mevalonate [peroxisome]
   Genes: SLC16A1
   Evidence: PMID 17180682

2145. HMR_2067
   estrone-2,3-quinone [cytosol] <-> estrone-2,3-quinone [peroxisome]

2146. HMR_2082
   estrone-3,4-quinone [cytosol] <-> estrone-3,4-quinone [peroxisome]

2147. HMR_2093
   17beta-estradiol-3,4-quinone [cytosol] <-> 17beta-estradiol-3,4-quinone [peroxisome]

2148. HMR_2104
   17beta-estradiol-2,3-quinone [cytosol] <-> 17beta-estradiol-2,3-quinone [peroxisome]

2149. HMR_2407
   (6Z,9Z,12Z,15Z,18Z)-tetracosapentaenoyl-CoA [cytosol] <-> (6Z,9Z,12Z,15Z,18Z)-tetracosapentaenoyl-CoA [peroxisome]
   Genes: ABCD1

2150. HMR_2509
   (6Z,9Z,12Z,15Z,18Z,21Z)-tetracosahexaenoyl-CoA [cytosol] <-> (6Z,9Z,12Z,15Z,18Z,21Z)-tetracosahexaenoyl-CoA [peroxisome]
   Genes: ABCD1

2151. HMR_2547
   5-oxo-EPE [cytosol] <-> 5-oxo-EPE [peroxisome]

2152. HMR_3008
   ATP [cytosol] + H2O [cytosol] + propanoyl-CoA [cytosol] -> ADP [cytosol] + H+ [cytosol] + Pi [cytosol] + propanoyl-CoA [peroxisome]
   Genes: PLXNB3 or SRPK3 or PNCK or ENSPPAG00000033741 or SLC6A8 or PDZD4 or ABCD1 or SSR4 or IDH3G or L1CAM or DUSP9
   Evidence: PMID 18619829

2153. HMR_5362
   propanoyl-CoA [cytosol] <-> propanoyl-CoA [peroxisome]

2154. HMR_3017
   (13Z)-eicosenoyl-CoA [cytosol] + ATP [cytosol] + H2O [cytosol] -> (13Z)-eicosenoyl-CoA [peroxisome] + ADP [cytosol] + H+ [cytosol] + Pi [cytosol]
   Genes: PLXNB3 or SRPK3 or PNCK or ENSPPAG00000033741 or SLC6A8 or PDZD4 or ABCD1 or SSR4 or IDH3G or L1CAM or DUSP9
   Evidence: PMID 18619829

2155. HMR 3018
   tricosanoyl-CoA [cytosol] <-> tricosanoyl-CoA [peroxisome]
   Genes: ABCD1

2156. HMR_3020
   (15Z)-tetracosenoyl-CoA [cytosol] -> (15Z)-tetracosenoyl-CoA [peroxisome]
   Genes: ABCD1

2157. HMR 3021
   12,15,18,21-tetracosatetraenoyl-CoA [cytosol] <-> 12,15,18,21-tetracosatetraenoyl-CoA [peroxisome]
   Genes: ABCD1

2158. HMR_3022
   hexacosanoyl-CoA [cytosol] <-> hexacosanoyl-CoA [peroxisome]
   Genes: ABCD1
   Evidence: PMID 18757502

2159. HMR 3023
   hexacosenoyl-CoA [cytosol] -> hexacosenoyl-CoA [peroxisome]
   Genes: ABCD1

2160. HMR_3024
   (9Z,12Z,15Z,18Z,21Z)-tetracosapentaenoyl-CoA [cytosol] <-> (9Z,12Z,15Z,18Z,21Z)-tetracosapentaenoyl-CoA [peroxisome]
   Genes: ABCD1

2161. HMR_3025
   (9Z,12Z,15Z,18Z)-tetracosatetraenoyl-CoA [cytosol] <-> (9Z,12Z,15Z,18Z)-tetracosatetraenoyl-CoA [peroxisome]
   Genes: ABCD1

2162. HMR_3473
   AMP [peroxisome] + ATP [cytosol] -> AMP [cytosol] + ATP [peroxisome]
   Genes: SLC25A17
   Evidence: PMID 16756494, 9874197, 12445829, 14598172, 18406340, 9759482

2163. HMR_3947
   H2O2 [cytosol] <-> H2O2 [peroxisome]

2164. HMR_4469
   hydroxypyruvate [cytosol] <-> hydroxypyruvate [peroxisome]

2165. HMR_4890
   H2O [cytosol] <-> H2O [peroxisome]
   Evidence: PMID 3888072, 4684694

2166. HMR_4900
   O2 [cytosol] <-> O2 [peroxisome]

2167. HMR_4908
   ADP [cytosol] + ATP [peroxisome] <-> ADP [peroxisome] + ATP [cytosol]
   Genes: LOC100994033 or NME5 or NME3 or NME4 or NME1 or NME6 or NME7 or AK9
   Evidence: PMID 1459, 18406340, 8132483, 14598172

2168. HMR_4915
   CoA [cytosol] <-> CoA [peroxisome]
   Evidence: PMID 14598172

2169. HMR_4924
   CO2 [cytosol] <-> CO2 [peroxisome]
   Evidence: PMID 3888072, 911815

2170. HMR_4945
   formyl-CoA [cytosol] <-> formyl-CoA [peroxisome]
   Evidence: PMID 11300510, 16171773, 18288723, 3768436, 911815

2171. HMR_5344
   H+ [cytosol] + Pi [cytosol] <-> H+ [peroxisome] + Pi [peroxisome]
   Evidence: PMID 8691743

2172. HMR_5346
   PPi [cytosol] <-> PPi [peroxisome]
   Evidence: PMID 3031070, 6253473

2173. HMR_5453
   Na+ [cytosol] <-> Na+ [peroxisome]

2174. HMR_6937
   spermidine [cytosol] <-> spermidine [peroxisome]

2175. HMR_7590
   acylglycerone-phosphate [cytosol] <-> acylglycerone-phosphate [peroxisome]

2176. HMR_7596
   alkyl-glycerone-3-phosphate [cytosol] <-> alkyl-glycerone-3-phosphate [peroxisome]

2177. HMR_7707
   glyoxalate [cytosol] <-> glyoxalate [peroxisome]

2178. HMR_7771
   NAD+ [peroxisome] -> NAD+ [cytosol]

2179. HMR_7775
   NADH [cytosol] -> NADH [peroxisome]

2180. HMR_7777
   NADP+ [peroxisome] -> NADP+ [cytosol]

2181. HMR_7779
   NADPH [cytosol] -> NADPH [peroxisome]

2182. HMR_7782
   ADP [cytosol] <-> ADP [peroxisome]

2183. HMR_7783
   AMP [cytosol] <-> AMP [peroxisome]

2184. HMR_7785
   ATP [cytosol] <-> ATP [peroxisome]

2185. HMR_7788
   FADH2 [cytosol] <-> FADH2 [peroxisome]

2186. HMR_7790
   FAD [cytosol] <-> FAD [peroxisome]

2187. HMR_8020
   1-piperideine-6-carboxylate [cytosol] <-> 1-piperideine-6-carboxylate [peroxisome]

2188. HMR_8359
   acetaldehyde [cytosol] <-> acetaldehyde [peroxisome]

2189. HMR_8414
   O2- [cytosol] <-> O2- [peroxisome]

2190. HMR_8756
   ethanol [cytosol] <-> ethanol [peroxisome]

2191. HMR_8860
   urate [peroxisome] -> urate [cytosol]

2192. HMR_8926
   NH3 [cytosol] <-> NH3 [peroxisome]

2193. HMR_9181
   D-arginine [cytosol] <-> D-arginine [peroxisome]

2194. Oxaloacetate transport, glycosomal
   OAA [peroxisome] <-> OAA [cytosol]

2195. Transport of Oxaloacetate, Proton Symport, EC 5.3.2.2
   H+ [cytosol] + OAA [cytosol] <-> H+ [extracellular] + OAA [extracellular]
   Evidence: PMID 10722937

2196. HMR_9017
   NADPH [cytosol] -> NADPH [nucleus]

2197. HMR_1090
   acetyl-CoA [cytosol] <-> acetyl-CoA [nucleus]

2198. HMR 1095
   H+ [cytosol] <-> H+ [nucleus]

2199. HMR_4274
   deamido-NAD [cytosol] <-> deamido-NAD [nucleus]

2200. HMR_4277
   NH3 [cytosol] <-> NH3 [nucleus]

2201. HMR_4535
   CMP-N-acetylneuraminate [cytosol] <-> CMP-N-acetylneuraminate [nucleus]
   Genes: ENSPPAG00000037320 or SLC35A1

2202. HMR_4538
   4alpha-hydroxytetrahydrobiopterin [cytosol] <-> 4alpha-hydroxytetrahydrobiopterin [nucleus]

2203. HMR_4893
   H2O [cytosol] <-> H2O [nucleus]

2204. HMR_4904
   O2 [cytosol] <-> O2 [nucleus]

2205. HMR_4916
   CoA [cytosol] <-> CoA [nucleus]
   Evidence: PMID 14598172

2206. HMR_5422
   PPi [cytosol] <-> PPi [nucleus]

2207. HMR_5423
   CTP [cytosol] <-> CTP [nucleus]

2208. HMR 6617
   thioredoxin [cytosol] <-> thioredoxin [nucleus]

2209. HMR 6619
   oxidized thioredoxin [cytosol] <-> oxidized thioredoxin [nucleus]

2210. HMR_7653
   5-pp-inspP5 [cytosol] <-> 5-pp-inspP5 [nucleus]

2211. HMR_7664
   biocytin [cytosol] <-> biocytin [nucleus]

2212. HMR_7712
   AMP [cytosol] <-> AMP [nucleus]

2213. HMR_7763
   H2O2 [cytosol] <-> H2O2 [nucleus]

2214. HMR_7764
   Pi [cytosol] <-> Pi [nucleus]

2215. HMR_7765
   SAM [cytosol] <-> SAM [nucleus]

2216. HMR_7767
   SAH [cytosol] <-> SAH [nucleus]

2217. HMR_7773
   NAD+ [cytosol] <-> NAD+ [nucleus]

2218. HMR_7786
   ATP [cytosol] <-> ATP [nucleus]

2219. HMR_7792
   GTP [cytosol] <-> GTP [nucleus]

2220. HMR_7795
   ITP [cytosol] <-> ITP [nucleus]

2221. HMR_7796
   UTP [cytosol] <-> UTP [nucleus]
   Genes: (NUP160 and NUP85 and NUP37 and NUP107 and NUP133 and NUP98 and NUP43) or NUP205 or NUP62 or NUP210L or NUP62CL or NUP93 or LOC100989340 or NUP88 or NUP153 or NUP58 or NUP50 or NUP214 or NUP35 or NUP210 or NUP188 or NUP42 or NUP54 or NUP155

2222. HMR_7855
   dITP [cytosol] <-> dITP [nucleus]

2223. HMR_7857
   dTTP [cytosol] <-> dTTP [nucleus]

2224. HMR_7860
   dCTP [cytosol] <-> dCTP [nucleus]

2225. HMR_7861
   dATP [cytosol] <-> dATP [nucleus]

2226. HMR_7862
   dGTP [cytosol] <-> dGTP [nucleus]

2227. HMR_7877
   dIDP [cytosol] <-> dIDP [nucleus]

2228. HMR_8028
   [protein]-N6,N6,N6-trimethyl-L-lysine [nucleus] -> [protein]-N6,N6,N6-trimethyl-L-lysine [endoplasmic reticulum]

2229. HMR_8082
   cGMP [cytosol] <-> cGMP [nucleus]

2230. HMR_8412
   O2- [cytosol] <-> O2- [nucleus]

2231. HMR_8639
   DNA [cytosol] <-> DNA [nucleus]
   Genes: SEH1L and NUP160 and NUP205 and NUP62 and NUP85 and NUP37 and NUP93 and LOC100989340 and NUP88 and NUP153 and NUP107 and NUP58 and DDX19B and NDC1 and NUP50 and GLE1 and NUP214 and NUP133 and POM121C and NUP98 and NUP35 and RAE1 and NUP210 and NUP188 and NUP42 and AHCTF1 and NUP54 and TPR and NUP43 and SEC13 and AAAS and NUP155

2232. HMR_8789
   nicotinamide D-ribonucleotide [cytosol] <-> nicotinamide D-ribonucleotide [nucleus]

2233. HMR_8837
   phosphatidylinositol-4,5-bisphosphate [cytosol] <-> phosphatidylinositol-4,5-bisphosphate [nucleus]

2234. HMR_8838
   1-phosphatidyl-1D-myo-inositol-4-phosphate [cytosol] <-> 1-phosphatidyl-1D-myo-inositol-4-phosphate [nucleus]

2235. HMR_8839
   1D-myo-inositol-1,3,4,5,6-pentakisphosphate [cytosol] <-> 1D-myo-inositol-1,3,4,5,6-pentakisphosphate [nucleus]

2236. HMR_8840
   1D-myo-inositol-1,3,4,6-tetrakisphosphate [cytosol] <-> 1D-myo-inositol-1,3,4,6-tetrakisphosphate [nucleus]

2237. HMR_8841
   1D-myo-inositol-1,4-bisphosphate [cytosol] <-> 1D-myo-inositol-1,4-bisphosphate [nucleus]

2238. HMR_8842
   inositol-1-phosphate [cytosol] <-> inositol-1-phosphate [nucleus]

2239. HMR_8843
   myo-inositol-hexakisphosphate [cytosol] <-> myo-inositol-hexakisphosphate [nucleus]

2240. HMR_8844
   1D-myo-inositol-bisdiphosphate-tetrakisphosphate [cytosol] <-> 1D-myo-inositol-bisdiphosphate-tetrakisphosphate [nucleus]

2241. HMR_8845
   triphosphate [cytosol] <-> triphosphate [nucleus]

2242. HMR_8909
   IDP [cytosol] <-> IDP [nucleus]

2243. HMR_9673
   tetrahydrobiopterin [nucleus] <-> tetrahydrobiopterin [cytosol]

2244. Transport of 5,6,7,8-Tetrahydrobiopterin
   tetrahydrobiopterin [cytosol] <-> tetrahydrobiopterin [extracellular]
   Evidence: PMID 24870542

2245. HMR 9674
   1,2-diacylglycerol-LD-TAG pool [nucleus] -> 1,2-diacylglycerol-LD-TAG pool [cytosol]

2246. Diacylglycerol Transport, EC 2.7.1.107
   1,2-diacylglycerol-LD-TAG pool [extracellular] <-> 1,2-diacylglycerol-LD-TAG pool [cytosol]

2247. HMR_8638
   se-adenosylselenomethionine [cytosol] <-> se-adenosylselenomethionine [nucleus]

2248. HMR_8642
   se-adenosyl-L-selenohomocysteine [cytosol] <-> se-adenosyl-L-selenohomocysteine [nucleus]

2249. HMR_4314
   D-glucitol [cytosol] <-> D-glucitol [lysosome]
   Genes: COPE or ARCN1 or COPG1 or COPA or COPG2 or COPB2 or COPB1

2250. HMR_9016
   NADPH [cytosol] -> NADPH [lysosome]

2251. HMR_9018
   ADP [cytosol] -> ADP [lysosome]

2252. HMR_0791
   D-galactosyl-N-acylsphingosine [cytosol] <-> D-galactosyl-N-acylsphingosine [lysosome]

2253. HMR_0796
   SM pool [cytosol] <-> SM pool [lysosome]

2254. HMR 5249
   SM pool [lysosome] -> SM pool [endoplasmic reticulum]

2255. HMR 0771
   SM pool [cytosol] <-> SM pool [endoplasmic reticulum]

2256. HMR_0798
   sphingosine [cytosol] <-> sphingosine [lysosome]

2257. HMR_0802
   globotriaosylceramide [cytosol] <-> globotriaosylceramide [lysosome]

2258. HMR 0831
   GM1 [cytosol] <-> GM1 [lysosome]

2259. HMR 0913
   psychosine [cytosol] <-> psychosine [lysosome]

2260. HMR_0929
   PAPS [cytosol] <-> PAPS [lysosome]

2261. HMR_2040
   estrone [cytosol] <-> estrone [lysosome]

2262. HMR 2087
   4-hydroxy-17beta-estradiol [cytosol] <-> 4-hydroxy-17beta-estradiol [lysosome]

2263. HMR 2090
   17beta-estradiol-3,4-semiquinone [cytosol] <-> 17beta-estradiol-3,4-semiquinone [lysosome]

2264. HMR_2101
   17beta-estradiol-2,3-semiquinone [cytosol] <-> 17beta-estradiol-2,3-semiquinone [lysosome]

2265. HMR_3987
   chitobiose [extracellular] -> chitobiose [lysosome]
   Evidence: PMID 17267599

2266. HMR_4887
   H2O [cytosol] -> H2O [lysosome]
   Evidence: PMID 3888072, 4684694

2267. HMR_4903
   O2 [cytosol] <-> O2 [lysosome]

2268. HMR_4907
   ADP [lysosome] + ATP [cytosol] -> ADP [cytosol] + ATP [lysosome]
   Genes: LOC100994033 or NME5 or NME3 or NME4 or NME1 or NME6 or NME7 or AK9
   Evidence: PMID 1459, 18406340, 8132483, 14598172

2269. HMR_4962
   N-acetylglucosamine [lysosome] -> N-acetylglucosamine [cytosol]
   Evidence: PMID 3988731, 6706970, 7050120

2270. HMR_4960
   N-acetylglucosamine [cytosol] <-> N-acetylglucosamine [endoplasmic reticulum]
   Evidence: PMID 3988731, 6706970, 7050120

2271. HMR_4961
   N-acetylglucosamine [lysosome] <-> N-acetylglucosamine [endoplasmic reticulum]
   Evidence: PMID 3988731, 6706970, 7050120

2272. HMR_5047
   Pi [lysosome] -> Pi [cytosol]
   Genes: SLC25A19
   Evidence: PMID 8691743

2273. HMR_5048
   arginine [lysosome] -> arginine [cytosol]
   Genes: SLC36A1
   Evidence: PMID 17466261, 7718542, 10049700, 10072483, 10391915, 10574970, 11004451, 11311135, 11389679, 11557028, 11564694, 11742812, 11827462, 12117417, 12824232, 14574404, 14770310, 7690540, 9751058, 9759917, 12883891, 16288981, 1904693, 4424190, 6432599, 9868191, 15465786, 16082501

2274. HMR_5049
   asparagine [lysosome] -> asparagine [cytosol]
   Genes: SLC36A1
   Evidence: PMID 11452978

2275. HMR_5050
   aspartate [lysosome] -> aspartate [cytosol]
   Genes: SLC36A1

2276. HMR_5051
   cysteine [lysosome] -> cysteine [cytosol]
   Genes: SLC36A1
   Evidence: PMID 911815

2277. HMR_5052
   glutamine [lysosome] -> glutamine [cytosol]
   Genes: SLC36A1
   Evidence: PMID 11311135, 11742806, 15280038, 16785209, 9829974

2278. HMR_5053
   glycine [lysosome] -> glycine [cytosol]
   Genes: SLC36A1
   Evidence: PMID 16171773, 911815

2279. HMR_5054
   histidine [lysosome] -> histidine [cytosol]
   Genes: SLC36A1
   Evidence: PMID 14770310, 11004451, 15465786, 16082501, 17466261, 7718542, 10049700, 10072483, 10391915, 10574970, 11311135, 11389679, 11557028, 11564694, 11742812, 11827462, 12117417, 12824232, 14574404, 7690540, 9751058, 9759917, 12883891, 16288981, 1904693, 4424190, 6432599, 9868191

2280. HMR_5055
   leucine [lysosome] -> leucine [cytosol]
   Genes: SLC36A1
   Evidence: PMID 911815, 12930836, 16288981

2281. HMR_5056
   lysine [lysosome] -> lysine [cytosol]
   Genes: SLC36A1
   Evidence: PMID 17466261, 7718542, 10049700, 10072483, 10391915, 10574970, 11004451, 11311135, 11389679, 11557028, 11564694, 11742812, 11827462, 12117417, 12824232, 14574404, 14770310, 7690540, 9751058, 9759917, 12883891, 16288981, 1904693, 4424190, 6432599, 9868191, 15465786, 16082501

2282. HMR_5057
   methionine [lysosome] -> methionine [cytosol]
   Genes: SLC36A1
   Evidence: PMID 12930836, 16288981, 911815, 10049700, 10574970, 11389679, 11557028, 11564694, 12824232, 14574404

2283. HMR_5058
   phenylalanine [lysosome] -> phenylalanine [cytosol]
   Genes: SLC36A1
   Evidence: PMID 10049700, 10574970, 11389679, 11557028, 11564694, 12824232, 14574404

2284. HMR_5059
   proline [lysosome] -> proline [cytosol]
   Genes: SLC36A1
   Evidence: PMID 11004451, 911815

2285. HMR_5060
   serine [lysosome] -> serine [cytosol]
   Genes: SLC36A1
   Evidence: PMID 11004451, 911815

2286. HMR_5061
   tryptophan [lysosome] -> tryptophan [cytosol]
   Genes: SLC36A1

2287. HMR_5062
   tyrosine [lysosome] -> tyrosine [cytosol]
   Genes: SLC36A1 or OCA2
   Evidence: PMID 12930836, 16288981, 911815, 10049700, 10574970, 11389679, 11557028, 11564694, 12824232, 14574404

2288. HMR_5063
   valine [lysosome] -> valine [cytosol]
   Genes: SLC36A1

2289. HMR_5064
   alanine [lysosome] -> alanine [cytosol]
   Genes: SLC36A1
   Evidence: PMID 4684694, 911815

2290. HMR_5065
   isoleucine [lysosome] -> isoleucine [cytosol]
   Genes: SLC36A1
   Evidence: PMID 11004451, 11078698, 11311135, 11742806, 16785209, 911815

2291. HMR_5066
   threonine [lysosome] -> threonine [cytosol]
   Genes: SLC36A1
   Evidence: PMID 911815

2292. HMR_5067
   glutamate [lysosome] -> glutamate [cytosol]
   Genes: SLC36A1

2293. HMR_5226
   GM2A [cytosol] -> GM2A [lysosome]

2294. HMR_5228
   apocytochrome-C [cytosol] -> apocytochrome-C [lysosome]

2295. HMR_5230
   LPL [cytosol] -> LPL [lysosome]

2296. HMR 7199
   [protein]-L-serine [cytosol] <-> [protein]-L-serine [lysosome]

2297. HMR 7198
   [protein]-L-serine [lysosome] <-> [protein]-L-serine [endoplasmic reticulum]

2298. HMR 7432
   [protein]-L-serine [Golgi apparatus] <-> [protein]-L-serine [lysosome]

2299. HMR_7252
   D-xylose [lysosome] -> D-xylose [cytosol]

2300. HMR_8867
   D-xylose [cytosol] <-> D-xylose [extracellular]
   Genes: LOC100991564

2301. HMR_7283
   [protein]-L-asparagine [cytosol] <-> [protein]-L-asparagine [lysosome]

2302. HMR_7284
   [protein]-L-asparagine [lysosome] <-> [protein]-L-asparagine [endoplasmic reticulum]

2303. HMR_7430
   mannose [lysosome] -> mannose [cytosol]

2304. HMR_4973
   mannose [cytosol] <-> mannose [extracellular]
   Genes: LOC100991564 or SLC2A1 or SLC2A2
   Evidence: PMID 12750891

2305. HMR_4975
   mannose [extracellular] + Na+ [extracellular] -> mannose [cytosol] + Na+ [cytosol]
   Genes: SLC5A9

2306. HMR_7470
   UDP-N-acetyl-D-galactosamine [cytosol] <-> UDP-N-acetyl-D-galactosamine [lysosome]

2307. HMR_7710
   adenine [cytosol] <-> adenine [lysosome]
   Genes: SLC29A3

2308. HMR 7711
   AMP [cytosol] <-> AMP [lysosome]

2309. HMR 7720
   CMP [cytosol] <-> CMP [lysosome]

2310. HMR 7724
   dTMP [cytosol] <-> dTMP [lysosome]

2311. HMR_7730
   CoA [cytosol] <-> CoA [lysosome]

2312. HMR_7732
   dephospho-CoA [cytosol] <-> dephospho-CoA [lysosome]

2313. HMR_7762
   H2O2 [cytosol] <-> H2O2 [lysosome]

2314. HMR_7799
   ATP [cytosol] + 3 H+ [cytosol] + H2O [cytosol] -> ADP [cytosol] + 4 H+ [lysosome] + Pi [cytosol]
   Genes: TCIRG1 or ATP6V0A4 or ATP6V0D2 or ATP6V0A1 or ATP6AP1 or ATP6V0A2 or ATP6V1H or ATP6V0B or ATP6V0D1 or ATP6V0C

2315. HMR_7907
   de-Fuc form of PA6 [extracellular] -> de-Fuc form of PA6 [lysosome]

2316. HMR_7927
   10-formyl-THF [cytosol] <-> 10-formyl-THF [lysosome]

2317. HMR_8118
   pentaglutamyl-folate(DHF) [cytosol] -> pentaglutamyl-folate(DHF) [lysosome]

2318. HMR_8131
   dihydrofolate [cytosol] <-> dihydrofolate [lysosome]

2319. HMR_8196
   beta-GalNAc-globoside [cytosol] <-> beta-GalNAc-globoside [lysosome]

2320. HMR_8200
   alpha-GalNAc-globoside [cytosol] <-> alpha-GalNAc-globoside [lysosome]

2321. HMR_8203
   globoside [cytosol] <-> globoside [lysosome]

2322. HMR_8208
   sulfatide galactocerebroside [cytosol] <-> sulfatide galactocerebroside [lysosome]

2323. HMR_8216
   digalactosylceramide [cytosol] <-> digalactosylceramide [lysosome]

2324. HMR_8370
   N-acetylgalactosamine [lysosome] -> N-acetylgalactosamine [cytosol]

2325. HMR_8193
   N-acetylgalactosamine [cytosol] <-> N-acetylgalactosamine [Golgi apparatus]

2326. N-Acetylgalactosamine Export
   N-acetylgalactosamine [cytosol] -> N-acetylgalactosamine [extracellular]
   Evidence: PMID 25901891

2327. HMR_8491
   dAMP [cytosol] <-> dAMP [lysosome]

2328. HMR 8588
   maltose [cytosol] <-> maltose [lysosome]

2329. HMR 8590
   maltotriose [cytosol] <-> maltotriose [lysosome]

2330. HMR_8753
   methanol [cytosol] <-> methanol [lysosome]

2331. HMR_8765
   galactose [lysosome] -> galactose [cytosol]

2332. HMR_4858
   galactose [cytosol] <-> galactose [extracellular]
   Genes: LOC100991564 or SLC2A10 or SLC2A8 or SLC2A1 or SLC2A2
   Evidence: PMID 11780753, 11882499, 12750891, 16669350, 1701966, 3399500

2333. HMR_8876
   galactose [extracellular] + Na+ [extracellular] -> galactose [cytosol] + Na+ [cytosol]
   Genes: SLC5A9

2334. D-Galactose Transport via Proton Symport, EC 2.4.1.92
   galactose [extracellular] + 2 H+ [extracellular] <-> galactose [cytosol] + 2 H+ [cytosol]
   Genes: SLC5A1
   Evidence: PMID 11024018, 11034615, 12748858, 2490366, 8063771

2335. HMR_8877
   galactose [extracellular] + 2 Na+ [extracellular] -> galactose [cytosol] + 2 Na+ [cytosol]
   Genes: SLC5A1

2336. Transport of D-Galactose from Extracellular Space to Cytosol of Mucosal Cells in Small Intestine
   ATP [cytosol] + galactose [extracellular] + H2O [cytosol] + 2 Na+ [extracellular] -> ADP [cytosol] + galactose [cytosol] + H+ [cytosol] + 2 Na+ [cytosol] + Pi [cytosol]
   Genes: SLC5A1
   Evidence: PMID 20522896, 14642859

2337. HMR_8858
   UDP [cytosol] <-> UDP [lysosome]

2338. HMR_8875
   6-deoxy-L-galactose [lysosome] -> 6-deoxy-L-galactose [cytosol]

2339. HMR_8885
   glucose [lysosome] -> glucose [cytosol]

2340. HMR_5029
   glucose [cytosol] <-> glucose [extracellular]
   Genes: SLC2A4 or SLC2A7 or SLC2A14 or LOC100991564 or SLC2A10 or SLC2A5 or SLC2A11 or SLC2A8 or SLC2A12 or SLC2A9 or SLC2A1 or SLC2A6 or SLC2A2 or SLC5A2
   Evidence: PMID 11780753, 11780754, 11882499, 16314530, 16669350, 9770484

2341. HMR_5450
   glucose [extracellular] + Na+ [extracellular] -> glucose [cytosol] + Na+ [cytosol]
   Genes: SLC5A12 or SLC5A11 or SLC5A10 or SLC5A9 or SLC5A2
   Evidence: PMID 12748858

2342. HMR_7675
   glucose [cytosol] <-> glucose [Golgi apparatus]
   Genes: SLC2A1

2343. HMR_5027
   glucose [cytosol] <-> glucose [endoplasmic reticulum]
   Genes: SLC2A1
   Evidence: PMID 11780753, 11780754, 11882499, 16314530, 16669350, 9770484

2344. Glucose Transport via Membrane Vesicle, EC 3.2.1.31
   glucose [endoplasmic reticulum] -> glucose [extracellular]
   Evidence: PMID 11882499

2345. HMR_8884
   glucose [extracellular] + 2 Na+ [extracellular] -> glucose [cytosol] + 2 Na+ [cytosol]
   Genes: SLC5A1

2346. Transport of D-Glucose  via Proton Symport, EC 3.2.1.50
   glucose [extracellular] + 2 H+ [extracellular] <-> glucose [cytosol] + 2 H+ [cytosol]
   Genes: SLC5A1
   Evidence: PMID 11024018, 11034615, 12748858, 2490366, 8063771

2347. Transport of D-Glucose from Extracellular Space to Cytosol of Mucosal Cells in Small Intestine
   ATP [cytosol] + glucose [extracellular] + H2O [cytosol] + 2 Na+ [extracellular] -> ADP [cytosol] + glucose [cytosol] + H+ [cytosol] + 2 Na+ [cytosol] + Pi [cytosol]
   Genes: SLC5A1
   Evidence: PMID 20522896, 14642859

2348. HMR_8908
   H+ [cytosol] + L-iduronic acid [cytosol] <-> H+ [lysosome] + L-iduronic acid [lysosome]
   Genes: SLC17A5

2349. HMR_9672
   fatty acid pool [lysosome] -> fatty acid pool [cytosol]

2350. HMR_8720
   fatty acid pool [cytosol] -> fatty acid pool [extracellular]

2351. fatty acid pool transport (Cytosol to Peroxisome)
   fatty acid pool [cytosol] <-> fatty acid pool [peroxisome]

2352. HMR_0612
   CDP-diacylglycerol-LD-PI pool [lysosome] -> CDP-diacylglycerol-LD-PI pool [endoplasmic reticulum]

2353. HMR_5248
   TAG-LD pool [lysosome] -> TAG-LD pool [endoplasmic reticulum]
   Evidence: PMID 10856719

2354. HMR_0664
   TAG-LD pool [cytosol] <-> TAG-LD pool [endoplasmic reticulum]
   Genes: DAGLA or DAGLB
   Evidence: PMID 10856719

2355. HMR_5250
   PI pool [lysosome] -> PI pool [endoplasmic reticulum]

2356. HMR 0467
   PI pool [cytosol] <-> PI pool [endoplasmic reticulum]

2357. HMR_5251
   PC-LD pool [lysosome] -> PC-LD pool [endoplasmic reticulum]

2358. HMR_0461
   PC-LD pool [cytosol] <-> PC-LD pool [endoplasmic reticulum]
   Genes: PCTP

2359. HMR_5252
   PE-LD pool [lysosome] -> PE-LD pool [endoplasmic reticulum]

2360. HMR_0464
   PE-LD pool [cytosol] <-> PE-LD pool [endoplasmic reticulum]

2361. Transport of Lysophosphatidylethanolamine
   2 PE-LD pool [cytosol] <-> 2 PE-LD pool [endoplasmic reticulum]
   Genes: FABP1
   Evidence: PMID 9555061, 9054409, 9082452

2362. HMR_5253
   PS-LD pool [lysosome] -> PS-LD pool [endoplasmic reticulum]

2363. HMR_0466
   PS-LD pool [cytosol] <-> PS-LD pool [endoplasmic reticulum]

2364. HMR_5255
   2-lysolecithin pool [lysosome] -> 2-lysolecithin pool [endoplasmic reticulum]

2365. HMR_0462
   2-lysolecithin pool [cytosol] <-> 2-lysolecithin pool [endoplasmic reticulum]

2366. HMR_9738
   (10Z)-heptadecenoic acid [lysosome] -> (10Z)-heptadecenoic acid [cytosol]